Riboflavin biosynthesis in Capnocytophaga endodontalis

Class: Cofactor biosynthesis. Proteins placed by automatic annotation (unreviewed entries).

Sub-pathway: 2-hydroxy-3-oxobutyl phosphate from D-ribulose 5-phosphate
Step 1 of 1: 3,4-dihydroxy-2-butanone-4-phosphate synthase (EC 4.1.99.12). Genes: ribB (CBG49_09365, A0A1Z4BPN5)
  D-ribulose 5-phosphate = (2S)-2-hydroxy-3-oxobutyl phosphate + formate + H(+) [RHEA:18457]

Sub-pathway: 5-amino-6-(D-ribitylamino)uracil from GTP
Step 2 of 4: diaminohydroxyphosphoribosylaminopyrimidine deaminase (EC 3.5.4.26); 5-amino-6-(5-phosphoribosylamino)uracil reductase (EC 1.1.1.193). Genes: ribD (CBG49_04260, A0A1Z4BM88)
  2,5-diamino-6-hydroxy-4-(5-phosphoribosylamino)-pyrimidine + H2O + H(+) = 5-amino-6-(5-phospho-D-ribosylamino)uracil + NH4(+) [RHEA:21868]
  5-amino-6-(5-phospho-D-ribitylamino)uracil + NADP(+) = 5-amino-6-(5-phospho-D-ribosylamino)uracil + NADPH + H(+) [RHEA:17845]

Sub-pathway: riboflavin from 2-hydroxy-3-oxobutyl phosphate and 5-amino-6-(D-ribitylamino)uracil
Step 1 of 2: 6,7-dimethyl-8-ribityllumazine synthase (EC 2.5.1.78). Genes: ribH (CBG49_06315, A0A1Z4BN80)
  (2S)-2-hydroxy-3-oxobutyl phosphate + 5-amino-6-(D-ribitylamino)uracil = 6,7-dimethyl-8-(1-D-ribityl)lumazine + phosphate + 2 H2O + H(+) [RHEA:26152]
